# Nitrogen metabolism - Sphingomonas melonis
KEGG pathway smy00910
Organism: Sphingomonas melonis (Prokaryotes > Bacteria > Alphaproteobacteria > Sphingomonas)
The steps and any description are KEGG's general ones. This genome's genes are matched to them by orthology.
Class: Metabolism > Energy metabolism

[Reactions]
  Ammonia => L-Glutamine. ATP + L-Glutamate + Ammonia <=> ADP + Orthophosphate + L-Glutamine (R00253, EC 6.3.1.2). Catalysed by glutamine synthetase: BJP26_05990.
  L-Glutamate <=> Ammonia. L-Glutamate + NAD+ + H2O <=> 2-Oxoglutarate + Ammonia + NADH + H+ (R00243, EC 1.4.1.2). Catalysed by glutamate dehydrogenase: BJP26_06840.
  L-Glutamate <=> Ammonia. L-Glutamate + NADP+ + H2O <=> 2-Oxoglutarate + Ammonia + NADPH + H+ (R00248, EC 1.4.1.13). Catalysed by glutamate synthase (NADPH) large chain: BJP26_04085; glutamate synthase (NADPH) small chain: BJP26_04075.
  L-Glutamine => L-Glutamate. 2 L-Glutamate + NADP+ <=> L-Glutamine + 2-Oxoglutarate + NADPH + H+ (R00114, EC 1.4.1.13). Catalysed by glutamate synthase (NADPH) large chain: BJP26_04085; glutamate synthase (NADPH) small chain: BJP26_04075.
  CO2 => HCO3-. HCO3- + H+ <=> CO2 + H2O (R10092, EC 4.2.1.1). Catalysed by carbonic anhydrase: BJP26_08485, BJP26_04850.
  2-Nitropropane => Nitrite. Ethylnitronate + Oxygen + Reduced FMN <=> Acetaldehyde + Nitrite + FMN + H2O (R00025, EC 1.13.12.16). Catalysed by nitronate monooxygenase: BJP26_07800.
